# RNA biosynthesis > DNA-dependent RNA polymerase (Pol) complexes > Pol I-V shared regulatory components > subunit 4

Organism: Setaria italica
Source: MapMan bin assignment (PLAZA 5.0)

Genes assigned to this bin (6):
- Seita.1G113400
- Seita.1G113800
- Seita.1G114300
- Seita.1G114500
- Seita.1G118800
- Seita.1G301200

Identifier: 15.1.6.2
Parent bin: RNA biosynthesis > DNA-dependent RNA polymerase (Pol) complexes > Pol I-V shared regulatory components
